Path2Models BMID000000140497: Glycine, serine and threonine metabolism
Organism: Krokinobacter sp. (strain 4H-3-7-5)
33 reactions and 51 genes.
The model assigns no subsystems; reactions are grouped by the KEGG pathway of their KEGG reaction, so a group may be only a fragment of its pathway. Arrows are two-way because the pipeline did not curate directions.

1. L-serine hydro-lyase (adding homocysteine; L-cystathionine-forming), EC 4.2.1.22
   H2O + L-cystathionine dizwitterion <=> homocysteine zwitterion + L-serine  (intracellular)
   Genes: Krodi_0116 or Krodi_2944 or MetaCyc_GHAF_1749_MONOMER
   KEGG R01290

2. Trimethylaminoacetate:L-homosysteine S-methyltransferase, EC 2.1.1.5
   homocysteine zwitterion + betaine <=> N,N-dimethylglycine zwitterion + L-methionine zwitterion  (intracellular)
   Genes: Krodi_0749 or Krodi_0750
   KEGG R02821

3. L-Serine:glyoxylate aminotransferase, EC 2.6.1.45
   L-serine + glyoxylate <=> glycine + 3-hydroxypyruvate  (intracellular)
   Genes: Krodi_0490 or Krodi_2422
   KEGG R00588

4. L-Allothreonine acetaldehyde-lyase, EC 4.1.2.48, 4.1.2.49, 4.1.2.5
   glycine + acetaldehyde <=> L-allothreonine zwitterion  (intracellular)
   Genes: Krodi_2948
   KEGG R06171

5. 5,10-Methylenetetrahydrofolate:glycine hydroxymethyltransferase, EC 2.1.2.1
   (6R)-5,10-methylenetetrahydrofolate + H2O + glycine <=> L-serine + (6S)-5,6,7,8-tetrahydrofolate  (intracellular)
   Genes: Krodi_2422 or Krodi_2273 or MetaCyc_GHAF_2472_MONOMER
   KEGG R00945

6. L-Serine:pyruvate aminotransferase, EC 2.6.1.51
   pyruvate + L-serine <=> L-alanine zwitterion + 3-hydroxypyruvate  (intracellular)
   Genes: Krodi_0490
   KEGG R00585

7. L-serine ammonia-lyase, EC 4.2.1.13, 4.3.1.15, 4.3.1.17, 4.3.1.19
   NH4(+) + pyruvate <=> L-serine  (intracellular)
   Genes: Krodi_2188 or Krodi_0332 or MetaCyc_GHAF_2235_MONOMER
   KEGG R00220

8. CDP-diacylglycerol:L-serine 3-phosphatidyltransferase, EC 2.7.8.8
   H(+) + CMP + 3-sn-phosphatidyl-L-serine <=> a CDP-diacylglycerol + L-serine  (intracellular)
   Genes: Krodi_2107
   KEGG R01800

9. L-serine hydro-lyase [adding 1-C-(indol-3-yl)glycerol 3-phosphate; L-tryptophan and glyceraldehyde-3-phosphate-forming], EC 4.2.1.20
   H2O + D-glyceraldehyde 3-phosphate + L-tryptophan zwitterion <=> L-serine + (1S,2R)-1-C-(indol-3-yl)glycerol 3-phosphate(2-)  (intracellular)
   Genes: Krodi_1969 or Krodi_1970 or MetaCyc_GHAF_2004_MONOMER
   KEGG R02722

10. L-serine hydro-lyase (adding hydrogen sulfide, L-cysteine-forming), EC 4.2.1.22, 4.4.1.1
   H2O + L-cysteine zwitterion <=> H(+) + L-serine + hydrogen sulfide  (intracellular)
   Genes: Krodi_0116 or Krodi_2944
   KEGG R00891

11. O-phospho-L-serine phosphohydrolase, EC 3.1.3.2, 3.1.3.26, 3.1.3.3, 3.1.3.8
   H2O + O-phospho-L-serine <=> L-serine + phosphate  (intracellular)
   KEGG R00582

12. S-aminomethyldihydrolipoylprotein:(6S)-tetrahydrofolate aminomethyltransferase (ammonia-forming), EC 2.1.2.10
   NH4(+) + dihydrolipoylprotein + (6R)-5,10-methylenetetrahydrofolate <=> (6S)-5,6,7,8-tetrahydrofolate + S(8)-aminomethyldihydrolipoylprotein  (intracellular)
   Genes: Krodi_2273 or Krodi_2422
   KEGG R04125

13. glycine:lipoylprotein oxidoreductase (decarboxylating and acceptor-aminomethylating), EC 1.4.4.2
   CO(2) + S(8)-aminomethyldihydrolipoylprotein <=> glycine + lipoylprotein  (intracellular)
   Genes: Krodi_0563
   KEGG R03425

14. L-threonine acetaldehyde-lyase (glycine-forming), EC 4.1.2.48, 4.1.2.5
   glycine + acetaldehyde <=> L-threonine zwitterion  (intracellular)
   Genes: Krodi_2948 or MetaCyc_GHAF_3003_MONOMER
   KEGG R00751

15. L-threonine ammonia-lyase (2-oxobutanoate-forming), EC 4.3.1.19
   NH4(+) + 2-oxobutanoate <=> L-threonine zwitterion  (intracellular)
   Genes: Krodi_0332 or MetaCyc_GHAF_335_MONOMER
   KEGG R00996

16. O-phospho-L-homoserine phosphate-lyase (adding water;L-threonine-forming), EC 4.2.3.1, 4.2.99.2
   O-phosphonato-L-homoserine(2-) + H2O <=> L-threonine zwitterion + phosphate  (intracellular)
   Genes: Krodi_0263 or Krodi_2275 or MetaCyc_GHAF_2323_MONOMER
   KEGG R01466

17. L-threonine:NAD+ oxidoreductase, EC 1.1.1.103
   2 H(+) + NADH(2-) + L-2-amino-3-oxobutanoate <=> L-threonine zwitterion + NAD(+)  (intracellular)
   Genes: MetaCyc_GHAF_1307_MONOMER
   KEGG R01465

18. 3-Phospho-D-glycerate:NAD+ 2-oxidoreductase, EC 1.1.1.95
   H(+) + NADH(2-) + 3-phospho-hydroxypyruvate <=> 3-phospho-D-glycerate + NAD(+)  (intracellular)
   Genes: Krodi_0982 or Krodi_2453 or MetaCyc_GHAF_2503_MONOMER
   KEGG R01513

19. 2-Phospho-D-glycerate 2,3-phosphomutase, EC 5.4.2.1, 5.4.2.4
   3-phospho-D-glycerate <=> 2-phospho-D-glycerate  (intracellular)
   Genes: Krodi_0722 or MetaCyc_GHAF_224_MONOMER or MetaCyc_GHAF_734_MONOMER
   KEGG R01518

20. L-Homoserine:NAD+ oxidoreductase, EC 1.1.1.3
   H(+) + NADH(2-) + L-aspartate 4-semialdehyde <=> L-homoserine zwitterion + NAD(+)  (intracellular)
   Genes: Krodi_0752 or Krodi_2445
   KEGG R01773

21. ATP:L-homoserine O-phosphotransferase, EC 2.7.1.39
   H(+) + O-phosphonato-L-homoserine(2-) + ADP <=> ATP + L-homoserine zwitterion  (intracellular)
   Genes: Krodi_2444 or MetaCyc_GHAF_2494_MONOMER
   KEGG R01771

22. L-homoserine:NADP+ oxidoreductase, EC 1.1.1.3
   H(+) + L-aspartate 4-semialdehyde + NADPH <=> L-homoserine zwitterion + NADP(+)  (intracellular)
   Genes: Krodi_0752 or Krodi_2445 or MetaCyc_GHAF_764_MONOMER or MetaCyc_GHAF_2495_MONOMER
   KEGG R01775

23. L-Aspartate-4-semialdehyde:NADP+ oxidoreductase (phosphorylating), EC 1.2.1.11
   H(+) + 4-phosphonato-L-aspartic acid(2-) + NADPH <=> L-aspartate 4-semialdehyde + NADP(+) + phosphate  (intracellular)
   Genes: Krodi_1315 or MetaCyc_GHAF_1332_MONOMER
   KEGG R02291

24. dihydrolipoylprotein:NAD+ oxidoreductase, EC 1.8.1.4
   H(+) + NADH(2-) + lipoylprotein <=> dihydrolipoylprotein + NAD(+)  (intracellular)
   Genes: Krodi_0286 or Krodi_2977
   KEGG R03815

25. Acetyl-CoA:glycine C-acetyltransferase, EC 2.3.1.29, 2.3.1.37
   H(+) + CoA + L-2-amino-3-oxobutanoate <=> acetyl-CoA(4-) + glycine  (intracellular)
   Genes: Krodi_1110 or Krodi_2943 or MetaCyc_GHAF_1125_MONOMER
   KEGG R00371

26. Glycine:2-oxoglutarate aminotransferase, EC 2.6.1.4, 2.6.1.44
   2-oxoglutarate + glycine <=> glyoxylate + L-glutamate  (intracellular)
   Genes: Krodi_0490
   KEGG R00372

27. 3-Phosphoserine:2-oxoglutarate aminotransferase, EC 2.6.1.52
   2-oxoglutarate + O-phospho-L-serine <=> 3-phospho-hydroxypyruvate + L-glutamate  (intracellular)
   Genes: Krodi_2454 or MetaCyc_GHAF_2504_MONOMER
   KEGG R04173

28. Glycine:ferricytochrome-c oxidoreductase (deaminating), EC 1.4.2.1
   H2O + 2 ferricytochrome c + glycine <=> 2 H(+) + NH4(+) + 2 ferrocytochrome c + glyoxylate  (intracellular)
   Genes: Krodi_0490
   KEGG R00364

29. glycine:oxygen oxidoreductase (deaminating), EC 1.4.3.19, 1.4.3.3
   H2O + glycine + dioxygen <=> NH4(+) + hydrogen peroxide + glyoxylate  (intracellular)
   Genes: Krodi_0490
   KEGG R00366

30. aminoacetone:oxygen oxidoreductase(deaminating), EC 1.4.3.21, 1.4.3.4
   NH4(+) + hydrogen peroxide + methylglyoxal <=> ammonioacetone + H2O + dioxygen  (intracellular)
   Genes: Krodi_2517
   KEGG R02529

31. L-cystathionine cysteine-lyase (deaminating; 2-oxobutanoate-forming), EC 4.4.1.1
   H2O + L-cystathionine dizwitterion <=> NH4(+) + 2-oxobutanoate + L-cysteine zwitterion  (intracellular)
   Genes: MetaCyc_GHAF_1749_MONOMER
   KEGG R01001

32. ATP:L-aspartate 4-phosphotransferase, EC 2.7.2.4
   ATP + L-aspartate(1-) <=> 4-phosphonato-L-aspartic acid(2-) + ADP  (intracellular)
   Genes: Krodi_0752 or Krodi_0972 or Krodi_1509 or Krodi_2445 or MetaCyc_GHAF_986_MONOMER or MetaCyc_GHAF_1531_MONOMER
   KEGG R00480

33. L-2,4-diaminobutanoate carboxy-lyase, EC 4.1.1.86
   H(+) + L-2,4-diazaniumylbutyrate <=> CO(2) + propane-1,3-diamine  (intracellular)
   Genes: Krodi_0977
   KEGG R07650